GDP-L-fucose biosynthesis via de novo pathway in Chitinophaga japonensis

Class: Nucleotide-sugar biosynthesis. Proteins placed by automatic annotation (unreviewed entries).

Sub-pathway: GDP-L-fucose from GDP-alpha-D-mannose
Step 2 of 2: GDP-L-fucose synthase (EC 1.1.1.271). Genes: fcl (LX66_2811, A0A562T5B5), fcl (LX66_1446, A0A562TFM0)
  GDP-beta-L-fucose + NADP(+) = GDP-4-dehydro-alpha-D-rhamnose + NADPH + H(+) [RHEA:18885]
